MapMan bin: Amino acid metabolism > degradation > branched-chain amino acid > 3-hydroxyisobutyryl-CoA hydrolase (CHY)
Species: Zoysia japonica ssp. nagirizaki
Database: MapMan bin assignment (PLAZA 5.0)
Identifier: 4.2.7.4
Parent bin: Amino acid metabolism > degradation > branched-chain amino acid

Genes assigned to this bin (1):
- Zjn_sc00102.1.g00430.1.sm.mkhc
